Organism: Robiginitalea myxolifaciens. Proteins placed by automatic annotation (unreviewed entries).

Sub-pathway: L-isoleucine from 2-oxobutanoate
Step 1 of 4: acetolactate synthase (EC 2.2.1.6). Genes: SAMN04490243_1977 (A0A1I6H031), SAMN04490243_1976 (A0A1I6H096)
  2 pyruvate + H(+) = (2S)-2-acetolactate + CO2 [RHEA:25249]
Step 2 of 4: ketol-acid reductoisomerase (NADP(+)) (EC 1.1.1.86); ketol-acid reductoisomerase [NAD(P)(+)] (EC 1.1.1.383). Genes: ilvC (SAMN04490243_1975, A0A1I6H054)
  (2R)-2,3-dihydroxy-3-methylbutanoate + NADP(+) = (2S)-2-acetolactate + NADPH + H(+) [RHEA:22068]
  (2R,3R)-2,3-dihydroxy-3-methylpentanoate + NADP(+) = (S)-2-ethyl-2-hydroxy-3-oxobutanoate + NADPH + H(+) [RHEA:13493]
Step 3 of 4: dihydroxy-acid dehydratase (EC 4.2.1.9). Genes: ilvD (SAMN04490243_1978, A0A1I6H083)
  (2R,3R)-2,3-dihydroxy-3-methylpentanoate = (S)-3-methyl-2-oxopentanoate + H2O [RHEA:27694]
  (2R)-2,3-dihydroxy-3-methylbutanoate = 3-methyl-2-oxobutanoate + H2O [RHEA:24809]
Step 4 of 4: branched-chain-amino-acid transaminase (EC 2.6.1.42). Genes: SAMN04490243_2447 (A0A1I6H9B5)
  L-leucine + 2-oxoglutarate = 4-methyl-2-oxopentanoate + L-glutamate [RHEA:18321]
  L-valine + 2-oxoglutarate = 3-methyl-2-oxobutanoate + L-glutamate [RHEA:24813]
  L-isoleucine + 2-oxoglutarate = (S)-3-methyl-2-oxopentanoate + L-glutamate [RHEA:24801]

Pathway: L-isoleucine biosynthesis (amino-acid biosynthesis) in Robiginitalea myxolifaciens.
